Fatty acid activation in Xanthomonas translucens pv undulosa Xtu 4699
Subsystem of EMBL GEMs Xanthomonas translucens pv undulosa Xtu 4699, a genome-scale metabolic model of Xanthomonas translucens pv undulosa Xtu 4699. It holds 3 reactions and 1 gene.
The model file names no subsystems; reactions are grouped by the subsystem or pathway that their identifiers have in BiGG, VMH, KEGG or MetaCyc, so a group may be only a fragment of its pathway.

reaction | equation | compartment | EC | gene rule | PMID
Fatty acid  CoA ligase  hexadecanoate | ATP + CoA + Hexadecanoate (n-C16:0) → AMP + Palmitoyl-CoA (n-C16:0CoA) + Diphosphate | cytosol | 6.2.1.3 | WP_003468117.1 | -
Fatty acid  CoA ligase  hexadecenoate | ATP + CoA + Hexadecenoate (n-C16:1) → AMP + Hexadecenoyl-CoA (n-C16:1CoA) + Diphosphate | cytosol | - | WP_003468117.1 | -
Fatty acid  CoA ligase  octadecenoate | ATP + CoA + Octadecenoate (n-C18:1) → AMP + Octadecenoyl-CoA (n-C18:1CoA) + Diphosphate | cytosol | - | WP_003468117.1 | -